Mismatch repair - Danaus plexippus (monarch butterfly)
KEGG pathway dpl03430
Organism: Danaus plexippus (monarch butterfly) (Eukaryotes > Animals > Insects > Lepidoptera)
Projected from a reference pathway through KEGG orthologs, so not all of it need apply to this organism.
Class: Genetic Information Processing > Replication and repair

DNA mismatch repair (MMR) is a highly conserved biological pathway that plays a key role in maintaining genomic stability. MMR corrects DNA mismatches generated during DNA replication, thereby preventing mutations from becoming permanent in dividing cells. MMR also suppresses homologous recombination and was recently shown to play a role in DNA damage signaling. Defects in MMR are associated with genome-wide instability, predisposition to certain types of cancer including HNPCC, resistance to certain chemotherapeutic agents, and abnormalities in meiosis and sterility in mammalian systems. The Escherichia coli MMR pathway has been extensively studied and is well characterized. In E. coli, the mismatch-activated MutS-MutL-ATP complex licenses MutH to incise the nearest unmethylated GATC sequence. UvrD and an exonuclease generate a gap. This gap is filled by pol III and DNA ligase. The GATC sites are then methylated by Dam. Several human MMR proteins have been identified based on their homology to E. coli MMR proteins. These include human homologs of MutS and MutL. Although E. coli MutS and MutL proteins are homodimers, human MutS and MutL homologs are heterodimers. The role of hemimethylated dGATC sites as a signal for strand discrimination is not conserved from E. coli to human. Human MMR is presumed to be nick-directed in vivo, and is thought to discriminate daughter and template strands using a strand-specific nick.

Genes:
KGM_211922: mitochondrial single-stranded DNA-binding protein [K03111]
KGM_207296: putative DNA mismatch repair protein pms2 [K10858]
KGM_215534: MutL protein 1 [K08734]
KGM_208174B: putative DNA mismatch repair protein Msh6 [K08737]
KGM_203760B: DNA mismatch repair protein Msh2 [K08735]
KGM_202600: MutL protein 1 [K08739]
KGM_202177: putative replication factor C large subunit [K10754]
KGM_204627: replication factor C subunit 2 [K10755]
KGM_213934: replication factor C4 [K10755]
KGM_209232: replication factor C subunit 3 [K10756]
KGM_205849: proliferating cell nuclear antigen [K04802]
KGM_214793: exonuclease [K10746; EC 3.1.-.-]
KGM_206444: replication protein A1 [K07466]
KGM_211258: replication protein A2 [K10739]
KGM_213019: DNA polymerase delta catalytic subunit [K02327; EC 2.7.7.7]
KGM_204841: DNA polymerase delta small subunit [K02328]
KGM_210952: putative DNA polymerase subunit delta-3 [K03504]
KGM_203534: DNA ligase 1 [K10747; EC 6.5.1.1, 6.5.1.6, 6.5.1.7]
